Protoheme biosynthesis in Pseudoroseomonas cervicalis ATCC 49957

Class: Porphyrin-containing compound metabolism. Proteins placed by automatic annotation (unreviewed entries).

Sub-pathway: protoheme from protoporphyrin-IX
Step 1 of 1: protoporphyrin ferrochelatase (EC 4.98.1.1); coproporphyrin ferrochelatase (EC 4.99.1.9). Genes: hemH (HMPREF0731_1515, D5RKA5), hemH (HMPREF0731_2670, D5RNK9)
  heme b + 2 H(+) = protoporphyrin IX + Fe(2+) [RHEA:22584]
  Fe-coproporphyrin III + 2 H(+) = coproporphyrin III + Fe(2+) [RHEA:49572]
